Lipoprotein biosynthesis (N-acyl transfer) in Salipiger bermudensis HTCC2601

Class: Protein modification. Proteins placed by automatic annotation (unreviewed entries).

Member: apolipoprotein N-acyltransferase (EC 2.3.1.269). Genes: lnt (R2601_08741, Q0FJ76), lnt (R2601_07178, Q0FU59)
  N-terminal S-1,2-diacyl-sn-glyceryl-L-cysteinyl-[lipoprotein] + a glycerophospholipid = N-acyl-S-1,2-diacyl-sn-glyceryl-L-cysteinyl-[lipoprotein] + a 2-acyl-sn-glycero-3-phospholipid + H(+) [RHEA:48228]
